Isoprenoid biosynthesis in Neorhizobium galegae bv. orientalis HAMBI 540

Genome GCF_000731315.1 (Alphaproteobacteria); 11 of 18 orthologous groups present.

- GlpA, Glycerol-3-phosphate dehydrogenase (COG0578; EC 1.1.5.3): RG540_RS00660 (WP_038583576.1, 504 aa)
  a quinone + sn-glycerol 3-phosphate = dihydroxyacetone phosphate + a quinol
- GpsA, Glycerol-3-phosphate dehydrogenase (COG0240; EC 1.1.1.94): RG540_RS18235 (WP_038590835.1, 328 aa)
  (1) sn-glycerol 3-phosphate + NAD(+) = dihydroxyacetone phosphate + NADH + H(+). (2) sn-glycerol 3-phosphate + NADP(+) = dihydroxyacetone phosphate + NADPH + H(+)
- GldA, Glycerol dehydrogenase (COG0371; EC 1.1.1.6): RG540_RS23515 (WP_051909716.1, 359 aa)
  glycerol + NAD(+) = dihydroxyacetone + NADH + H(+)
- LldD, Isopentenyl-diphosphate delta-isomerase (COG1304; EC 5.3.3.2): RG540_RS13115 (WP_038588586.1, 381 aa), RG540_RS19200 (WP_038591220.1, 391 aa), RG540_RS23405 (WP_041363981.1, 410 aa)
  isopentenyl diphosphate = dimethylallyl diphosphate
- Dxr, 1-deoxy-D-xylulose 5-phosphate reductoisomerase (COG0743; EC 1.1.1.267): RG540_RS17970 (WP_038590722.1, 395 aa)
  2-C-methyl-D-erythritol 4-phosphate + NADP(+) = 1-deoxy-D-xylulose 5-phosphate + NADPH + H(+)
- IspA, Geranylgeranyl pyrophosphate synthase (COG0142; EC 2.5.1.10): RG540_RS02310 (WP_038584148.1, 338 aa), RG540_RS18830 (WP_038591062.1, 304 aa)
  isopentenyl diphosphate + (2E)-geranyl diphosphate = (2E,6E)-farnesyl diphosphate + diphosphate
- IspD, 2-C-methyl-D-erythritol 4-phosphate cytidylyltransferase (COG1211; EC 2.7.7.60): RG540_RS07930 (WP_038586413.1, 406 aa)
  2-C-methyl-D-erythritol 4-phosphate + CTP + H(+) = 4-CDP-2-C-methyl-D-erythritol + diphosphate
- IspE, 4-diphosphocytidyl-2-C-methyl-D-erythritol 2-phosphate synthase (COG1947; EC 2.7.1.148): RG540_RS02300 (WP_046599467.1, 309 aa)
  4-CDP-2-C-methyl-D-erythritol + ATP = 4-CDP-2-C-methyl-D-erythritol 2-phosphate + ADP + H(+)
- IspF, 2-C-methyl-D-erythritol 2,4-cyclodiphosphate synthase (COG0245; EC 4.6.1.12): RG540_RS07930 (WP_038586413.1, 406 aa)
  4-CDP-2-C-methyl-D-erythritol 2-phosphate = 2-C-methyl-D-erythritol 2,4-cyclic diphosphate + CMP
- IspG, 4-hydroxy-3-methylbut-2-enyl diphosphate synthase IspG/GcpE (COG0821; EC 1.17.7.1;EC 1.17.7.3): RG540_RS18865 (WP_038591075.1, 416 aa)
  (2E)-4-hydroxy-3-methylbut-2-enyl diphosphate + 2 oxidized [2Fe-2S]-[ferredoxin] + H2O = 2-C-methyl-D-erythritol 2,4-cyclic diphosphate + 2 reduced [2Fe-2S]-[ferredoxin] + H(+); (2E)-4-hydroxy-3-methylbut-2-enyl diphosphate + oxidized [flavodoxin] + H2O + 2 H(+) = 2-C-methyl-D-erythritol 2,4-cyclic diphosphate + reduced [flavodoxin]
- IspH, 4-Hydroxy-3-methylbut-2-enyl diphosphate reductase IspH (COG0761; EC 1.17.7.4): RG540_RS02830 (WP_038592944.1, 338 aa)
  (1) isopentenyl diphosphate + 2 oxidized [2Fe-2S]-[ferredoxin] + H2O = (2E)-4-hydroxy-3-methylbut-2-enyl diphosphate + 2 reduced [2Fe-2S]-[ferredoxin] + 2 H(+). (2) dimethylallyl diphosphate + 2 oxidized [2Fe-2S]-[ferredoxin] + H2O = (2E)-4-hydroxy-3-methylbut-2-enyl diphosphate + 2 reduced [2Fe-2S]-[ferredoxin] + 2 H(+)
Not found in this genome: DAK1 (COG2376), PksG (COG3425), HMG1 (COG1257), ERG12 (COG1577), ERG8 (COG3890), MVD1 (COG3407), Idi (COG1443)
